Organism: Pseudomonas syringae pv. coryli. Proteins placed by automatic annotation (unreviewed entries).

Member: 6-carboxytetrahydropterin synthase (EC 4.1.2.50). Genes: ALO75_03343 (A0A0P9NJZ1)
  7,8-dihydroneopterin 3'-triphosphate + H2O = 6-carboxy-5,6,7,8-tetrahydropterin + triphosphate + acetaldehyde + 2 H(+) [RHEA:27966]
Member: 7-cyano-7-deazaguanine synthase (EC 6.3.4.20). Genes: queC (ALO75_03250, A0A0N8R791)
  7-carboxy-7-carbaguanine + NH4(+) + 2 ATP = 7-cyano-7-carbaguanine + 2 AMP + 2 diphosphate + 2 H(+) [RHEA:27982]

Pathway: 7-cyano-7-deazaguanine biosynthesis (purine metabolism) in Pseudomonas syringae pv. coryli.
